Glycine biosynthesis in Mycolicibacterium cosmeticum

Class: Amino-acid biosynthesis. Proteins placed by automatic annotation (unreviewed entries).

Sub-pathway: glycine from L-serine
Step 1 of 1: glycine hydroxymethyltransferase (EC 2.1.2.1). Genes: glyA (BN977_01611, W9AV90)
  (6R)-5,10-methylene-5,6,7,8-tetrahydrofolate + glycine + H2O = (6S)-5,6,7,8-tetrahydrofolate + L-serine [RHEA:15481]
